Organism: Arabidopsis thaliana
Source: MapMan bin assignment (PLAZA 5.0)

Genes assigned to this bin (1):
- PPD1

MapMan bin: Photosynthesis > photophosphorylation > photosystem I > assembly and maintenance > assembly factor (PPD1)
Identifier: 1.1.4.3.2
Parent bin: Photosynthesis > photophosphorylation > photosystem I > assembly and maintenance
